Peptidoglycan biosynthesis in Leifsonia aquatica

Class: Cell wall biogenesis. Proteins placed by automatic annotation (unreviewed entries).

Member: D-alanine--D-alanine ligase (EC 6.3.2.4). Genes: ddl (FHX33_000833, A0A7W4UTT1), ddl (FHX33_002318, A0A7W4UWG3), ddl (FHX33_003391, A0A7W4YL22)
  2 D-alanine + ATP = D-alanyl-D-alanine + ADP + phosphate + H(+) [RHEA:11224]
Member: UDP-N-acetylmuramate dehydrogenase (EC 1.3.1.98). Genes: murB (FHX33_003105, A0A7W4UXZ9)
  UDP-N-acetyl-alpha-D-muramate + NADP(+) = UDP-N-acetyl-3-O-(1-carboxyvinyl)-alpha-D-glucosamine + NADPH + H(+) [RHEA:12248]
Member: glutamate racemase (EC 5.1.1.3). Genes: murI (FHX33_000722, A0A7W4YIM1)
  L-glutamate = D-glutamate [RHEA:12813]
Member: UDP-N-acetylmuramoyl-L-alanine--D-glutamate ligase (EC 6.3.2.9). Genes: murD (FHX33_001513, A0A7W4UWA2)
  UDP-N-acetyl-alpha-D-muramoyl-L-alanine + D-glutamate + ATP = UDP-N-acetyl-alpha-D-muramoyl-L-alanyl-D-glutamate + ADP + phosphate + H(+) [RHEA:16429]
Member: UDP-N-acetylglucosamine 1-carboxyvinyltransferase (EC 2.5.1.7). Genes: murA (FHX33_000830, A0A7W4YHD6)
  phosphoenolpyruvate + UDP-N-acetyl-alpha-D-glucosamine = UDP-N-acetyl-3-O-(1-carboxyvinyl)-alpha-D-glucosamine + phosphate [RHEA:18681]
Member: UDP-N-acetylmuramate--L-alanine ligase (EC 6.3.2.8). Genes: murC (FHX33_001510, A0A7W4UV38)
  UDP-N-acetyl-alpha-D-muramate + L-alanine + ATP = UDP-N-acetyl-alpha-D-muramoyl-L-alanine + ADP + phosphate + H(+) [RHEA:23372]
Member: UDP-N-acetylmuramoyl-tripeptide--D-alanyl-D-alanine ligase (EC 6.3.2.10). Genes: murF (FHX33_001515, A0A7W4UW02)
  D-alanyl-D-alanine + UDP-N-acetyl-alpha-D-muramoyl-L-alanyl-gamma-D-glutamyl-meso-2,6-diaminopimelate + ATP = UDP-N-acetyl-alpha-D-muramoyl-L-alanyl-gamma-D-glutamyl-meso-2,6-diaminopimeloyl-D-alanyl-D-alanine + ADP + phosphate + H(+) [RHEA:28374]
Member: phospho-N-acetylmuramoyl-pentapeptide-transferase (EC 2.7.8.13). Genes: mraY (FHX33_001514, A0A7W4UVH6), mraY (FHX33_002807, A0A7W4UXM6)
  UDP-N-acetyl-alpha-D-muramoyl-L-alanyl-gamma-D-glutamyl-meso-2,6-diaminopimeloyl-D-alanyl-D-alanine + di-trans,octa-cis-undecaprenyl phosphate = di-trans,octa-cis-undecaprenyl diphospho-N-acetyl-alpha-D-muramoyl-L-alanyl-D-glutamyl-meso-2,6-diaminopimeloyl-D-alanyl-D-alanine + UMP [RHEA:28386]
Member: undecaprenyldiphospho-muramoylpentapeptide beta-N-acetylglucosaminyltransferase (EC 2.4.1.227). Genes: murG (FHX33_001511, A0A7W4UUX8)
  di-trans,octa-cis-undecaprenyl diphospho-N-acetyl-alpha-D-muramoyl-L-alanyl-D-glutamyl-meso-2,6-diaminopimeloyl-D-alanyl-D-alanine + UDP-N-acetyl-alpha-D-glucosamine = di-trans,octa-cis-undecaprenyl diphospho-[N-acetyl-alpha-D-glucosaminyl-(1->4)]-N-acetyl-alpha-D-muramoyl-L-alanyl-D-glutamyl-meso-2,6-diaminopimeloyl-D-alanyl-D-alanine + UDP + H(+) [RHEA:31227]
Member: lipid II isoglutaminyl synthase (glutamine-hydrolyzing) (EC 6.3.5.13); glutaminase (EC 3.5.1.2). Genes: gatD (FHX33_001439, A0A7W4UVC3), gatD (FHX33_004063, A0A7W4UZV0)
  beta-D-GlcNAc-(1->4)-Mur2Ac(oyl-L-Ala-gamma-D-Glu-L-Lys-D-Ala-D-Ala)-di-trans,octa-cis-undecaprenyl diphosphate + L-glutamine + ATP + H2O = beta-D-GlcNAc-(1->4)-Mur2Ac(oyl-L-Ala-D-isoglutaminyl-L-Lys-D-Ala-D-Ala)-di-trans,octa-cis-undecaprenyl diphosphate + L-glutamate + ADP + phosphate + H(+) [RHEA:57928]
  L-glutamine + H2O = L-glutamate + NH4(+) [RHEA:15889]
Member: lipid II isoglutaminyl synthase (glutamine-hydrolyzing) (EC 6.3.5.13). Genes: murT (FHX33_001440, A0A7W4UVV1), murT (FHX33_004064, A0A7W4UZR7)
  beta-D-GlcNAc-(1->4)-Mur2Ac(oyl-L-Ala-gamma-D-Glu-L-Lys-D-Ala-D-Ala)-di-trans,octa-cis-undecaprenyl diphosphate + L-glutamine + ATP + H2O = beta-D-GlcNAc-(1->4)-Mur2Ac(oyl-L-Ala-D-isoglutaminyl-L-Lys-D-Ala-D-Ala)-di-trans,octa-cis-undecaprenyl diphosphate + L-glutamate + ADP + phosphate + H(+) [RHEA:57928]
  beta-D-GlcNAc-(1->4)-Mur2Ac(oyl-L-Ala-gamma-D-Glu-L-Lys-D-Ala-D-Ala)-di-trans,octa-cis-undecaprenyl diphosphate + ATP = beta-D-GlcNAc-(1->4)-Mur2Ac(oyl-L-Ala-gamma-D-O-P-Glu-L-Lys-D-Ala-D-Ala)-di-trans,octa-cis-undecaprenyl diphosphate + ADP [RHEA:59488]
  beta-D-GlcNAc-(1->4)-Mur2Ac(oyl-L-Ala-gamma-D-O-P-Glu-L-Lys-D-Ala-D-Ala)-di-trans,octa-cis-undecaprenyl diphosphate + NH4(+) = beta-D-GlcNAc-(1->4)-Mur2Ac(oyl-L-Ala-D-isoglutaminyl-L-Lys-D-Ala-D-Ala)-di-trans,octa-cis-undecaprenyl diphosphate + phosphate + H(+) [RHEA:57932]
Other members. Genes: FHX33_001214 (A0A7W4UUY1), murE (FHX33_001516, A0A7W4UUY6), FHX33_002866 (A0A7W4UXJ0), FHX33_003981 (A0A7W4UZP8)
